Lipid metabolism > lipid trafficking > peroxisomal fatty acid transporter (PXA1)
Triticum aestivum, MapMan bin assignment (PLAZA 5.0)

Identifier: 5.8.4
Parent bin: Lipid metabolism > lipid trafficking

Genes assigned to this bin (7):
LOC123061782, LOC123070454, LOC123078866, LOC123080924, LOC123103846, LOC123179893, TraesCS3A03G1216600
